FMN biosynthesis in Streptomyces aurantiacus

Class: Cofactor biosynthesis. Proteins placed by automatic annotation (unreviewed entries).

Sub-pathway: FMN from riboflavin (ATP route)
Step 1 of 1: riboflavin kinase (EC 2.7.1.26); FAD synthase (EC 2.7.7.2). Genes: GCM10017557_21780 (A0A7G1NWM8)
  riboflavin + ATP = FMN + ADP + H(+) [RHEA:14357]
  FMN + ATP + H(+) = FAD + diphosphate [RHEA:17237]
